Pyrimidine catabolism in Anaerosporobacter mobilis DSM 15930
Subsystem of AGORA2 Anaerosporobacter mobilis DSM 15930, a genome-scale metabolic model of Anaerosporobacter mobilis DSM 15930, version 2.01. It holds 13 reactions and 10 genes.

1. DCMP Deaminase (DCMPDA), EC 3.5.4.12
   dCMP + Water + proton <=> dUMP + Ammonium  (cytosol)
   Genes: BUB90_RS13525 or BUB90_RS11860

2. Deoxycytidine Deaminase (DCYTD), EC 3.5.4.5
   Deoxycytidine + Water + proton => Deoxyuridine + Ammonium  (cytosol)
   Genes: BUB90_RS10220

3. Dihydropyrimidinase (5, 6-Dihydrouracil) (DHPM1), EC 3.5.2.2
   5,6-dihydrouracil + Water => N-carbamoyl-beta-alaninate + proton  (cytosol)
   Genes: BUB90_RS01775

4. B-Ureidopropionase (UPPN), EC 3.5.1.6
   N-carbamoyl-beta-alaninate + Water + 2 proton => beta-alanine + Carbon dioxide + Ammonium  (cytosol)
   Genes: BUB90_RS01765

5. Dihydropyrimidinase (Dihydrothymine) (DHPM2), EC 3.5.2.2
   5,6-dihydrothymine + Water => 3-Ureidoisobutyrate + proton  (cytosol)
   Genes: BUB90_RS01775

6. Beta-Ureidopropionase (D-3-Amino-Isobutanoate Forming) (BUP2)
   3-Ureidoisobutyrate + Water + 2 proton => D-3-Amino-isobutanoate + Carbon dioxide + Ammonium  (cytosol)
   Genes: BUB90_RS01765

7. Dihydrothymin Dehydrogenase (NADP) (DURAD2), EC 1.3.1.2
   5,6-dihydrothymine + Nicotinamide adenine dinucleotide phosphate <=> proton + Nicotinamide adenine dinucleotide phosphate - reduced + Thymine  (cytosol)
   Genes: BUB90_RS01770

8. dihydrouracil dehydrogenase (NADP) irreversible (DURADi)
   5,6-dihydrouracil + Nicotinamide adenine dinucleotide phosphate => proton + Nicotinamide adenine dinucleotide phosphate - reduced + uracil  (cytosol)
   Genes: BUB90_RS01770

9. Pyrimidine-Nucleoside Phosphorylase (Uracil) (PYNP2r), EC 2.4.2.2, 2.4.2.3
   hydrogenphosphate + Uridine <=> alpha-D-Ribose 1-phosphate + uracil  (cytosol)
   Genes: BUB90_RS10225 or BUB90_RS14095

10. pyrimidine nucleoside phosphorylase cytosine (PYNP1r), EC 2.4.2.2
   cytosine + alpha-D-Ribose 1-phosphate <=> Cytidine + hydrogenphosphate  (cytosol)
   Genes: BUB90_RS10225

11. Cytidine Deaminase (CYTD), EC 3.5.4.5
   Cytidine + Water + proton => Ammonium + Uridine  (cytosol)
   Genes: BUB90_RS10220

12. DUTP Diphosphatase (DUTPDP), EC 3.6.1.-, 3.6.1.23, 3.6.1.9
   dUTP + Water => dUMP + proton + Diphosphate  (cytosol)
   Genes: BUB90_RS00405

13. P1,P4-Bis(5-nucleosyl)-tetraphosphate nucleotidohydrolase (UP4GH), EC 3.6.1.17
   Water + P1,P4-Bis(5-uridyl) tetraphosphate; UppppU <=> 2 proton + UMP + UTP  (cytosol)
   Genes: BUB90_RS02240

Genes: BUB90_RS01765, BUB90_RS10220, BUB90_RS13525, BUB90_RS11860, BUB90_RS01775, BUB90_RS01770, BUB90_RS00405, BUB90_RS10225, BUB90_RS14095, BUB90_RS02240